Purine biosynthesis in Acididesulfobacillus acetoxydans

Genome GCF_902729405.1 (Clostridia); 15 of 20 orthologous groups present.

- PurF, Glutamine phosphoribosylpyrophosphate amidotransferase (COG0034; EC 2.4.2.14): MNU25_RS07880 (WP_240986773.1, 469 aa)
- PurD, Phosphoribosylamine-glycine ligase (COG0151; EC 6.3.4.13): MNU25_RS07900 (WP_240984562.1, 418 aa)
- PurN, Folate-dependent phosphoribosylglycinamide formyltransferase (COG0299; EC 2.1.2.2): MNU25_RS07890 (WP_240986774.1, 205 aa)
- PurL1, Phosphoribosylformylglycinamidine (FGAM) synthase, synthetase domain (COG0046; EC 6.3.5.3): MNU25_RS09290 (WP_240986789.1, 1268 aa)
- PurL2, Phosphoribosylformylglycinamidine (FGAM) synthase, glutamine amidotransferase domain (COG0047; EC 6.3.5.3): MNU25_RS09290 (WP_240986789.1, 1268 aa)
- PurM, Phosphoribosylaminoimidazole (AIR) synthetase (COG0150; EC 6.3.3.1): MNU25_RS07885 (WP_240984560.1, 338 aa)
- PurK, Phosphoribosylaminoimidazole carboxylase (NCAIR synthetase) (COG0026; EC 6.3.4.18): MNU25_RS19720 (WP_240986623.1, 396 aa)
- PurE, Phosphoribosylcarboxyaminoimidazole (NCAIR) mutase (COG0041; EC 5.4.99.18): MNU25_RS07865 (WP_240986772.1, 171 aa)
- PurC, Phosphoribosylaminoimidazole-succinocarboxamide (SAICAR) synthase (COG0152; EC 6.3.2.6): MNU25_RS07875 (WP_240984559.1, 238 aa)
- PurB, Adenylosuccinate lyase (COG0015; EC 4.3.2.2): MNU25_RS07870 (WP_240984558.1, 432 aa)
- PurH, Phosphoribosylaminoimidazolecarboxamide formyltransferase (AICAR transformylase) (COG0138; EC 2.1.2.3): MNU25_RS07895 (WP_240984561.1, 510 aa)
- PurA, Adenylosuccinate synthase (COG0104; EC 6.3.4.4): MNU25_RS01955 (WP_240983546.1, 427 aa)
- GuaB, IMP dehydrogenase/GMP reductase (COG0516; EC 1.1.1.205): MNU25_RS15220 (WP_240985844.1, 483 aa)
- GuaA1, GMP synthase, glutamine amidotransferase domain (COG0518; EC 6.3.5.2): MNU25_RS07850 (WP_240986771.1, 510 aa), MNU25_RS08195 (WP_240984616.1, 203 aa)
- GuaA2, GMP synthase, PP-ATPase domain/subunit (COG0519; EC 6.3.5.2): MNU25_RS07850 (WP_240986771.1, 510 aa)
Not found in this genome: PurT (COG0027), PurU (COG0788), PurS (COG1828), PurP (COG1759), PurO (COG3363)
